L-serine biosynthesis in Pseudomonas knackmussii B13

Class: Amino-acid biosynthesis. Proteins placed by automatic annotation (unreviewed entries).

Sub-pathway: L-serine from 3-phospho-D-glycerate
Step 1 of 3: phosphoglycerate dehydrogenase (EC 1.1.1.95); 2-oxoglutarate reductase (EC 1.1.1.399). Genes: serA (PKB_5577, A0A024HQK2)
  (2R)-3-phosphoglycerate + NAD(+) = 3-phosphooxypyruvate + NADH + H(+) [RHEA:12641]
  (R)-2-hydroxyglutarate + NAD(+) = 2-oxoglutarate + NADH + H(+) [RHEA:49612]
Step 2 of 3: phosphoserine transaminase (EC 2.6.1.52). Genes: serC (PKB_3906, A0A024HJL7)
  O-phospho-L-serine + 2-oxoglutarate = 3-phosphooxypyruvate + L-glutamate [RHEA:14329]
  4-(phosphooxy)-L-threonine + 2-oxoglutarate = (R)-3-hydroxy-2-oxo-4-phosphooxybutanoate + L-glutamate [RHEA:16573]
Step 3 of 3: phosphoserine phosphatase (EC 3.1.3.3). Genes: serB (PKB_5272, A0A024HPP9)
  O-phospho-D-serine + H2O = D-serine + phosphate [RHEA:24873]
  O-phospho-L-serine + H2O = L-serine + phosphate [RHEA:21208]
